Organism: Zoysia pacifica
Source: PlantRegMap (part 2 of 2)

Genes with the motif in their promoter, continued:
Zpz_sc03601.1.g00060.1.sm.mk, Zpz_sc01126.1.g00100.1.sm.mk, Zpz_sc01386.1.g00050.1.am.mk, Zpz_sc04162.1.g00020.1.sm.mk, Zpz_sc00008.1.g00690.1.am.mk, Zpz_sc01047.1.g00120.1.am.mk, Zpz_sc01724.1.g00010.1.sm.mkhc, Zpz_sc01346.1.g00140.1.am.mk, Zpz_sc04171.1.g00020.1.am.mk, Zpz_sc00984.1.g00140.1.es.mkhc, Zpz_sc03823.1.g00060.1.sm.mk, Zpz_sc00137.1.g00220.1.am.mk, Zpz_sc00139.1.g00250.1.sm.mkhc, Zpz_sc00027.1.g00160.1.sm.mkhc, Zpz_sc03905.1.g00020.1.am.mk, Zpz_sc01891.1.g00050.1.am.mk, Zpz_sc01614.1.g00180.1.am.mk, Zpz_sc00236.1.g00050.1.am.mk, Zpz_sc00535.1.g00260.1.sm.mkhc, Zpz_sc00926.1.g00150.1.am.mk, Zpz_sc00150.1.g00120.1.am.mk, Zpz_sc05626.1.g00020.1.am.mk, Zpz_sc02026.1.g00050.1.sm.mkhc, Zpz_sc01606.1.g00020.1.sm.mk, Zpz_sc01136.1.g00050.1.am.mk,
Zpz_sc03311.1.g00050.1.am.mk, Zpz_sc00078.1.g00040.1.sm.mkhc, Zpz_sc00984.1.g00060.1.am.mk, Zpz_sc00506.1.g00030.1.am.mk, Zpz_sc00004.1.g01440.1.am.mk, Zpz_sc05038.1.g00030.1.am.mk, Zpz_sc04596.1.g00010.1.am.mk, Zpz_sc04449.1.g00010.1.es.mkhc, Zpz_sc05640.1.g00020.1.am.mk, Zpz_sc02309.1.g00040.1.am.mk, Zpz_sc00950.1.g00140.1.sm.mk, Zpz_sc00787.1.g00050.1.am.mkhc, Zpz_sc04983.1.g00010.1.am.mk, Zpz_sc00234.1.g00210.1.am.mk, Zpz_sc03574.1.g00040.1.am.mk, Zpz_sc09710.1.g00010.1.am.mk, Zpz_sc00399.1.g00240.1.sm.mkhc, Zpz_sc00358.1.g00410.1.sm.mkhc, Zpz_sc01640.1.g00060.1.sm.mk, Zpz_sc02662.1.g00080.1.sm.mkhc, Zpz_sc00434.1.g00190.1.am.mk, Zpz_sc01466.1.g00070.1.am.mk, Zpz_sc00006.1.g00030.1.am.mk, Zpz_sc00060.1.g00610.1.am.mk, Zpz_sc02886.1.g00100.1.sm.mkhc,
Zpz_sc01644.1.g00080.1.sm.mk, Zpz_sc00003.1.g02020.1.sm.mk, Zpz_sc00934.1.g00200.1.sm.mk, Zpz_sc02243.1.g00040.1.am.mkhc, Zpz_sc05153.1.g00020.1.sm.mk, Zpz_sc04403.1.g00050.1.am.mk, Zpz_sc01075.1.g00120.1.am.mk, Zpz_sc00062.1.g00250.1.am.mk, Zpz_sc00294.1.g00280.1.am.mk, Zpz_sc01631.1.g00070.1.am.mk, Zpz_sc00045.1.g00030.1.sm.mkhc, Zpz_sc00230.1.g00200.1.am.mkhc, Zpz_sc00180.1.g00100.1.am.mk, Zpz_sc04319.1.g00040.1.am.mk, Zpz_sc00410.1.g00020.1.es.mkhc, Zpz_sc00236.1.g00130.1.am.mk, Zpz_sc00867.1.g00200.1.sm.mkhc, Zpz_sc00823.1.g00140.1.sm.mk, Zpz_sc05619.1.g00020.1.am.mk, Zpz_sc00517.1.g00040.1.am.mk, Zpz_sc02734.1.g00020.1.sm.mk, Zpz_sc00438.1.g00120.1.am.mk, Zpz_sc01427.1.g00060.1.sm.mk, Zpz_sc01941.1.g00040.1.am.mk, Zpz_sc00232.1.g00480.1.sm.mkhc,
Zpz_sc03414.1.g00070.1.am.mk, Zpz_sc00240.1.g00200.1.sm.mk, Zpz_sc00851.1.g00070.1.sm.mk, Zpz_sc02166.1.g00080.1.sm.mkhc, Zpz_sc00734.1.g00060.1.sm.mk, Zpz_sc00940.1.g00200.1.sm.mk, Zpz_sc03203.1.g00030.1.sm.mk, Zpz_sc00317.1.g00120.1.am.mk, Zpz_sc02606.1.g00020.1.am.mk, Zpz_sc02451.1.g00060.1.am.mk, Zpz_sc01579.1.g00130.1.sm.mkhc, Zpz_sc00435.1.g00300.1.am.mk, Zpz_sc01055.1.g00030.1.sm.mkhc, Zpz_sc03878.1.g00020.1.sm.mkhc, Zpz_sc01078.1.g00140.1.am.mkhc, Zpz_sc00024.1.g00070.1.am.mk, Zpz_sc00368.1.g00380.1.sm.mkhc, Zpz_sc01915.1.g00020.1.am.mk, Zpz_sc00696.1.g00120.1.sm.mk, Zpz_sc03273.1.g00030.1.sm.mkhc, Zpz_sc00381.1.g00250.1.sm.mkhc, Zpz_sc01880.1.g00040.1.am.mk, Zpz_sc00341.1.g00240.1.am.mk, Zpz_sc02670.1.g00060.1.sm.mkhc, Zpz_sc00588.1.g00350.1.sm.mkhc,
Zpz_sc02477.1.g00100.1.am.mk, Zpz_sc00650.1.g00150.1.sm.mkhc, Zpz_sc00004.1.g01530.1.sm.mk, Zpz_sc02514.1.g00110.1.sm.mk, Zpz_sc01722.1.g00060.1.sm.mk, Zpz_sc00404.1.g00050.1.am.mk, Zpz_sc01025.1.g00190.1.sm.mkhc, Zpz_sc00666.1.g00060.1.sm.mk, Zpz_sc01091.1.g00040.1.sm.mkhc, Zpz_sc02448.1.g00060.1.am.mk, Zpz_sc01331.1.g00110.1.sm.mk, Zpz_sc00518.1.g00300.1.am.mk, Zpz_sc00150.1.g00130.1.am.mk, Zpz_sc00067.1.g00260.1.am.mk, Zpz_sc01034.1.g00020.1.am.mkhc, Zpz_sc01042.1.g00030.1.sm.mk, Zpz_sc00783.1.g00030.1.sm.mk, Zpz_sc00104.1.g00020.1.sm.mkhc, Zpz_sc02048.1.g00040.1.sm.mkhc, Zpz_sc02270.1.g00030.1.sm.mk, Zpz_sc01416.1.g00130.1.am.mk, Zpz_sc00841.1.g00220.1.sm.mk, Zpz_sc00092.1.g00100.1.sm.mk, Zpz_sc00039.1.g00180.1.am.mkhc, Zpz_sc03163.1.g00010.1.am.mk,
Zpz_sc00562.1.g00310.1.es.mkhc, Zpz_sc00768.1.g00020.1.sm.mkhc, Zpz_sc02184.1.g00020.1.am.mk, Zpz_sc03697.1.g00010.1.am.mk, Zpz_sc02352.1.g00020.1.am.mkhc, Zpz_sc01755.1.g00060.1.am.mk, Zpz_sc02648.1.g00060.1.am.mk, Zpz_sc02197.1.g00060.1.am.mk, Zpz_sc01843.1.g00110.1.am.mk, Zpz_sc00421.1.g00200.1.am.mk, Zpz_sc00202.1.g00100.1.am.mkhc, Zpz_sc02818.1.g00050.1.sm.mk, Zpz_sc03332.1.g00050.1.am.mkhc, Zpz_sc00634.1.g00140.1.sm.mkhc, Zpz_sc01334.1.g00060.1.sm.mkhc, Zpz_sc00360.1.g00160.1.am.mk, Zpz_sc00006.1.g00600.1.am.mk, Zpz_sc01338.1.g00050.1.am.mk, Zpz_sc00475.1.g00320.1.sm.mk, Zpz_sc01792.1.g00080.1.sm.mk, Zpz_sc03176.1.g00010.1.am.mk, Zpz_sc01859.1.g00060.1.am.mkhc, Zpz_sc00287.1.g00140.1.sm.mkhc, Zpz_sc01216.1.g00020.1.am.mk, Zpz_sc04103.1.g00010.1.am.mk,
Zpz_sc00618.1.g00010.1.sm.mk, Zpz_sc01513.1.g00030.1.am.mk, Zpz_sc02491.1.g00050.1.sm.mk, Zpz_sc01059.1.g00060.1.am.mk, Zpz_sc00472.1.g00110.1.am.mk, Zpz_sc03280.1.g00030.1.sm.mk, Zpz_sc00580.1.g00240.1.am.mk, Zpz_sc00746.1.g00130.1.sm.mkhc, Zpz_sc06488.1.g00010.1.am.mk, Zpz_sc00101.1.g00130.1.am.mk, Zpz_sc00529.1.g00230.1.sm.mk, Zpz_sc02995.1.g00050.1.am.mk, Zpz_sc01287.1.g00140.1.am.mkhc, Zpz_sc00913.1.g00060.1.am.mk, Zpz_sc00632.1.g00160.1.am.mk, Zpz_sc01385.1.g00040.1.am.mk, Zpz_sc00341.1.g00190.1.am.mk, Zpz_sc00123.1.g00330.1.am.mkhc, Zpz_sc00804.1.g00280.1.am.mk, Zpz_sc01928.1.g00060.1.sm.mk, Zpz_sc05660.1.g00030.1.sm.mkhc, Zpz_sc00008.1.g00630.1.sm.mkhc, Zpz_sc00446.1.g00070.1.sm.mkhc, Zpz_sc00004.1.g01290.1.sm.mk, Zpz_sc01330.1.g00080.1.am.mk,
Zpz_sc00662.1.g00070.1.sm.mk, Zpz_sc03931.1.g00020.1.am.mk, Zpz_sc01084.1.g00200.1.am.mk, Zpz_sc00049.1.g00370.1.am.mk, Zpz_sc00285.1.g00330.1.am.mk, Zpz_sc01621.1.g00130.1.am.mk, Zpz_sc01900.1.g00130.1.sm.mk, Zpz_sc03513.1.g00040.1.am.mk, Zpz_sc00287.1.g00130.1.am.mk, Zpz_sc00657.1.g00280.1.am.mk, Zpz_sc00439.1.g00030.1.am.mk, Zpz_sc00341.1.g00330.1.am.mk, Zpz_sc01383.1.g00090.1.am.mk, Zpz_sc00480.1.g00200.1.am.mk, Zpz_sc03649.1.g00050.1.am.mk, Zpz_sc04598.1.g00020.1.sm.mk, Zpz_sc01537.1.g00040.1.am.mk, Zpz_sc01834.1.g00090.1.am.mk, Zpz_sc00800.1.g00080.1.am.mk, Zpz_sc11681.1.g00010.1.am.mk, Zpz_sc05359.1.g00010.1.am.mkhc, Zpz_sc00815.1.g00090.1.sm.mkhc, Zpz_sc01816.1.g00010.1.am.mk, Zpz_sc01129.1.g00130.1.am.mk, Zpz_sc03532.1.g00040.1.sm.mk,
Zpz_sc00086.1.g00090.1.am.mk, Zpz_sc03064.1.g00050.1.sm.mkhc, Zpz_sc00092.1.g00240.1.am.mk, Zpz_sc01160.1.g00110.1.sm.mk, Zpz_sc07317.1.g00010.1.am.mk, Zpz_sc00371.1.g00340.1.am.mkhc, Zpz_sc00129.1.g00010.1.am.mk, Zpz_sc03834.1.g00050.1.am.mk, Zpz_sc02060.1.g00110.1.sm.mkhc, Zpz_sc07775.1.g00010.1.am.mk, Zpz_sc03507.1.g00050.1.sm.mkhc, Zpz_sc04658.1.g00030.1.am.mk, Zpz_sc00661.1.g00190.1.sm.mkhc, Zpz_sc05706.1.g00030.1.am.mkhc, Zpz_sc01605.1.g00150.1.am.mk, Zpz_sc00050.1.g00800.1.am.mk, Zpz_sc01650.1.g00020.1.sm.mkhc, Zpz_sc00888.1.g00270.1.am.mk, Zpz_sc00697.1.g00140.1.sm.mk, Zpz_sc01236.1.g00180.1.sm.mk, Zpz_sc03396.1.g00040.1.am.mk, Zpz_sc03846.1.g00020.1.am.mk, Zpz_sc02837.1.g00060.1.am.mk, Zpz_sc00237.1.g00250.1.sm.mk, Zpz_sc00190.1.g00100.1.sm.mk,
Zpz_sc00155.1.g00290.1.am.mk, Zpz_sc01959.1.g00140.1.am.mkhc, Zpz_sc02389.1.g00040.1.am.mkhc, Zpz_sc00001.1.g02640.1.am.mk, Zpz_sc01852.1.g00030.1.am.mk, Zpz_sc03396.1.g00030.1.am.mk, Zpz_sc00517.1.g00190.1.sm.mk, Zpz_sc01071.1.g00160.1.am.mkhc, Zpz_sc00374.1.g00130.1.sm.mkhc, Zpz_sc00035.1.g00360.1.am.mk, Zpz_sc00453.1.g00060.1.am.mkhc, Zpz_sc00024.1.g00390.1.sm.mkhc, Zpz_sc00158.1.g00150.1.es.mkhc, Zpz_sc00374.1.g00300.1.sm.mkhc, Zpz_sc02701.1.g00040.1.es.mkhc, Zpz_sc00991.1.g00090.1.am.mk, Zpz_sc03557.1.g00070.1.am.mk, Zpz_sc02943.1.g00080.1.am.mk, Zpz_sc02869.1.g00060.1.am.mk, Zpz_sc00794.1.g00220.1.sm.mkhc, Zpz_sc02674.1.g00040.1.am.mk, Zpz_sc00486.1.g00020.1.am.mk, Zpz_sc01010.1.g00070.1.am.mk, Zpz_sc00797.1.g00270.1.am.mk, Zpz_sc00032.1.g00210.1.am.mkhc,
Zpz_sc01377.1.g00040.1.sm.mk, Zpz_sc00086.1.g00190.1.sm.mk, Zpz_sc00015.1.g00800.1.am.mk, Zpz_sc00372.1.g00500.1.sm.mkhc, Zpz_sc02651.1.g00040.1.sm.mkhc, Zpz_sc00122.1.g00140.1.am.mk, Zpz_sc04108.1.g00060.1.sm.mk, Zpz_sc00769.1.g00060.1.am.mk, Zpz_sc00165.1.g00640.1.am.mk, Zpz_sc03869.1.g00030.1.sm.mkhc, Zpz_sc00130.1.g00290.1.sm.mk, Zpz_sc00282.1.g00370.1.am.mk, Zpz_sc01084.1.g00110.1.sm.mk, Zpz_sc00370.1.g00280.1.am.mk, Zpz_sc03463.1.g00020.1.sm.mk, Zpz_sc00234.1.g00560.1.am.mk, Zpz_sc01093.1.g00200.1.am.mk, Zpz_sc01080.1.g00170.1.sm.mkhc, Zpz_sc01289.1.g00030.1.am.mk, Zpz_sc01507.1.g00030.1.sm.mkhc, Zpz_sc00025.1.g00500.1.am.mkhc, Zpz_sc04333.1.g00020.1.am.mk, Zpz_sc00105.1.g00250.1.am.mk, Zpz_sc00628.1.g00380.1.am.mkhc, Zpz_sc00433.1.g00130.1.sm.mkhc,
Zpz_sc01643.1.g00030.1.sm.mkhc, Zpz_sc00021.1.g00300.1.sm.mkhc, Zpz_sc00244.1.g00100.1.am.mk, Zpz_sc00715.1.g00040.1.sm.mkhc, Zpz_sc01228.1.g00150.1.am.mk, Zpz_sc01257.1.g00090.1.sm.mk, Zpz_sc01446.1.g00020.1.am.mk, Zpz_sc01356.1.g00050.1.am.mk, Zpz_sc03200.1.g00020.1.am.mk, Zpz_sc03494.1.g00020.1.sm.mk, Zpz_sc01160.1.g00050.1.am.mkhc, Zpz_sc04816.1.g00010.1.sm.mk, Zpz_sc00032.1.g00060.1.am.mk, Zpz_sc00966.1.g00100.1.sm.mk, Zpz_sc00888.1.g00260.1.am.mk, Zpz_sc01160.1.g00100.1.am.mk, Zpz_sc00254.1.g00280.1.am.mk, Zpz_sc00068.1.g00080.1.sm.mk, Zpz_sc00598.1.g00180.1.sm.mk, Zpz_sc00058.1.g00200.1.sm.mk, Zpz_sc02146.1.g00080.1.am.mk, Zpz_sc06279.1.g00010.1.am.mk, Zpz_sc00053.1.g00500.1.sm.mk, Zpz_sc03560.1.g00040.1.sm.mk, Zpz_sc01258.1.g00040.1.am.mkhc,
Zpz_sc00980.1.g00170.1.sm.mkhc, Zpz_sc06469.1.g00010.1.am.mk, Zpz_sc00103.1.g00700.1.am.mk, Zpz_sc00434.1.g00180.1.am.mk, Zpz_sc00161.1.g00040.1.sm.mkhc, Zpz_sc00058.1.g00120.1.sm.mkhc, Zpz_sc00562.1.g00160.1.am.mk, Zpz_sc00612.1.g00050.1.sm.mk, Zpz_sc00899.1.g00200.1.sm.mkhc, Zpz_sc01412.1.g00160.1.am.mk, Zpz_sc00090.1.g00740.1.sm.mkhc, Zpz_sc01718.1.g00080.1.am.mk, Zpz_sc00013.1.g00270.1.am.mkhc, Zpz_sc04280.1.g00060.1.am.mk, Zpz_sc00221.1.g00130.1.sm.mkhc, Zpz_sc00001.1.g03120.1.am.mk, Zpz_sc02302.1.g00030.1.sm.mkhc, Zpz_sc00554.1.g00110.1.sm.mk, Zpz_sc00104.1.g00270.1.sm.mk, Zpz_sc01845.1.g00100.1.am.mk, Zpz_sc01499.1.g00100.1.am.mk, Zpz_sc03735.1.g00020.1.am.mk, Zpz_sc00275.1.g00210.1.sm.mkhc, Zpz_sc00756.1.g00090.1.am.mk, Zpz_sc00105.1.g00240.1.am.mk,
Zpz_sc00448.1.g00010.1.sm.mk, Zpz_sc03992.1.g00040.1.am.mkhc, Zpz_sc02688.1.g00020.1.sm.mkhc, Zpz_sc00799.1.g00130.1.sm.mkhc, Zpz_sc00601.1.g00050.1.am.mk, Zpz_sc00257.1.g00040.1.am.mk, Zpz_sc00590.1.g00060.1.am.mk, Zpz_sc03722.1.g00030.1.am.mk, Zpz_sc01118.1.g00120.1.sm.mk, Zpz_sc00118.1.g00150.1.am.mk, Zpz_sc00550.1.g00130.1.sm.mk, Zpz_sc00680.1.g00150.1.am.mk, Zpz_sc04942.1.g00030.1.sm.mk, Zpz_sc00518.1.g00310.1.sm.mkhc, Zpz_sc00032.1.g00710.1.am.mkhc, Zpz_sc03974.1.g00010.1.sm.mk, Zpz_sc00884.1.g00010.1.am.mk, Zpz_sc02706.1.g00050.1.am.mk, Zpz_sc01843.1.g00090.1.am.mk, Zpz_sc01270.1.g00050.1.sm.mk, Zpz_sc00296.1.g00040.1.sm.mk, Zpz_sc03925.1.g00030.1.am.mkhc, Zpz_sc00269.1.g00220.1.sm.mk, Zpz_sc02243.1.g00140.1.sm.mkhc, Zpz_sc03781.1.g00010.1.am.mk,
Zpz_sc00371.1.g00150.1.sm.mkhc, Zpz_sc01890.1.g00010.1.am.mk, Zpz_sc00127.1.g00640.1.am.mk, Zpz_sc01999.1.g00120.1.am.mk, Zpz_sc03038.1.g00010.1.sm.mk, Zpz_sc00579.1.g00310.1.am.mkhc, Zpz_sc02802.1.g00010.1.sm.mk, Zpz_sc03361.1.g00080.1.am.mk, Zpz_sc01770.1.g00040.1.sm.mk, Zpz_sc00576.1.g00070.1.am.mk, Zpz_sc00903.1.g00090.1.am.mk, Zpz_sc00560.1.g00340.1.sm.mk, Zpz_sc06279.1.g00020.1.am.mk, Zpz_sc03272.1.g00030.1.am.mk, Zpz_sc00331.1.g00160.1.sm.mk, Zpz_sc06064.1.g00040.1.sm.mk, Zpz_sc00847.1.g00120.1.sm.mkhc, Zpz_sc00018.1.g00350.1.sm.mkhc, Zpz_sc00427.1.g00040.1.am.mk, Zpz_sc00851.1.g00140.1.am.mk, Zpz_sc01371.1.g00010.1.sm.mk, Zpz_sc02641.1.g00050.1.am.mk, Zpz_sc01615.1.g00050.1.am.mkhc, Zpz_sc00587.1.g00130.1.sm.mkhc, Zpz_sc00739.1.g00120.1.sm.mkhc,
Zpz_sc01463.1.g00170.1.sm.mkhc, Zpz_sc01307.1.g00100.1.am.mk, Zpz_sc00169.1.g00080.1.am.mk, Zpz_sc00055.1.g00300.1.am.mk, Zpz_sc00470.1.g00260.1.am.mkhc, Zpz_sc01160.1.g00130.1.sm.mk, Zpz_sc00714.1.g00130.1.sm.mk, Zpz_sc03946.1.g00030.1.am.mk, Zpz_sc01215.1.g00030.1.sm.mkhc, Zpz_sc00023.1.g00400.1.am.mk, Zpz_sc04740.1.g00010.1.am.mk, Zpz_sc02870.1.g00110.1.am.mkhc, Zpz_sc00249.1.g00090.1.am.mk, Zpz_sc00235.1.g00210.1.sm.mkhc, Zpz_sc02307.1.g00170.1.sm.mkhc, Zpz_sc02051.1.g00060.1.am.mk, Zpz_sc00619.1.g00120.1.am.mk, Zpz_sc02611.1.g00110.1.am.mk, Zpz_sc01670.1.g00090.1.am.mk, Zpz_sc01818.1.g00030.1.am.mk, Zpz_sc01232.1.g00040.1.sm.mk, Zpz_sc02803.1.g00030.1.am.mk, Zpz_sc00470.1.g00040.1.sm.mkhc, Zpz_sc00516.1.g00060.1.am.mk, Zpz_sc02197.1.g00050.1.am.mk,
Zpz_sc04110.1.g00040.1.am.mkhc, Zpz_sc01245.1.g00220.1.am.mk, Zpz_sc04379.1.g00010.1.am.mk, Zpz_sc02118.1.g00130.1.sm.mkhc, Zpz_sc01042.1.g00020.1.sm.mkhc, Zpz_sc01224.1.g00260.1.sm.mkhc, Zpz_sc00033.1.g00850.1.sm.mkhc, Zpz_sc01416.1.g00120.1.sm.mkhc, Zpz_sc00055.1.g00290.1.am.mk, Zpz_sc00130.1.g00620.1.am.mk, Zpz_sc03203.1.g00040.1.sm.mkhc, Zpz_sc01374.1.g00020.1.am.mk, Zpz_sc04705.1.g00010.1.am.mk, Zpz_sc06752.1.g00010.1.sm.mk, Zpz_sc02093.1.g00030.1.am.mk, Zpz_sc00107.1.g00140.1.sm.mkhc, Zpz_sc00581.1.g00010.1.am.mk, Zpz_sc01527.1.g00130.1.sm.mkhc, Zpz_sc02351.1.g00060.1.sm.mkhc, Zpz_sc04778.1.g00020.1.am.mk, Zpz_sc00340.1.g00140.1.sm.mk, Zpz_sc00292.1.g00140.1.am.mk, Zpz_sc02307.1.g00180.1.sm.mk, Zpz_sc00109.1.g00280.1.am.mk, Zpz_sc00315.1.g00400.1.sm.mkhc,
Zpz_sc00315.1.g00340.1.sm.mk, Zpz_sc00196.1.g00540.1.sm.mkhc, Zpz_sc04378.1.g00040.1.sm.mk, Zpz_sc01755.1.g00020.1.sm.mk, Zpz_sc01004.1.g00020.1.am.mk, Zpz_sc00464.1.g00090.1.am.mk, Zpz_sc05195.1.g00060.1.am.mk, Zpz_sc02637.1.g00040.1.am.mk, Zpz_sc00222.1.g00190.1.sm.mkhc, Zpz_sc00391.1.g00300.1.sm.mkhc, Zpz_sc00039.1.g00710.1.am.mk, Zpz_sc00046.1.g00510.1.am.mk, Zpz_sc00395.1.g00010.1.am.mk, Zpz_sc03378.1.g00060.1.sm.mk, Zpz_sc02193.1.g00010.1.am.mk, Zpz_sc02733.1.g00030.1.am.mk, Zpz_sc00537.1.g00250.1.am.mk, Zpz_sc01178.1.g00100.1.am.mk, Zpz_sc01232.1.g00120.1.sm.mkhc, Zpz_sc02298.1.g00010.1.am.mk, Zpz_sc01959.1.g00050.1.am.mk, Zpz_sc02252.1.g00030.1.sm.mk, Zpz_sc04081.1.g00040.1.sm.mk, Zpz_sc02950.1.g00040.1.am.mk, Zpz_sc00090.1.g00520.1.am.mk,
Zpz_sc00079.1.g00050.1.am.mk, Zpz_sc01457.1.g00010.1.am.mk, Zpz_sc01719.1.g00160.1.am.mk, Zpz_sc01971.1.g00100.1.am.mk, Zpz_sc01427.1.g00170.1.am.mk, Zpz_sc00633.1.g00430.1.am.mkhc, Zpz_sc00554.1.g00340.1.am.mk, Zpz_sc01308.1.g00050.1.sm.mkhc, Zpz_sc00107.1.g00130.1.sm.mkhc, Zpz_sc00501.1.g00220.1.am.mk, Zpz_sc01778.1.g00100.1.sm.mk, Zpz_sc00398.1.g00180.1.sm.mk, Zpz_sc00977.1.g00020.1.am.mk, Zpz_sc03139.1.g00020.1.am.mk, Zpz_sc00046.1.g00930.1.sm.mkhc, Zpz_sc00034.1.g00690.1.sm.mkhc, Zpz_sc05045.1.g00020.1.am.mk, Zpz_sc04497.1.g00030.1.am.mk, Zpz_sc00265.1.g00080.1.am.mk, Zpz_sc03144.1.g00070.1.am.mkhc, Zpz_sc00664.1.g00010.1.am.mk, Zpz_sc00142.1.g00270.1.am.mk, Zpz_sc00867.1.g00020.1.sm.mk, Zpz_sc00048.1.g00570.1.sm.mk, Zpz_sc01456.1.g00110.1.am.mk,
Zpz_sc00019.1.g00040.1.am.mk, Zpz_sc00157.1.g00200.1.sm.mk, Zpz_sc01961.1.g00010.1.am.mk, Zpz_sc00253.1.g00410.1.am.mk, Zpz_sc00555.1.g00010.1.am.mk, Zpz_sc01894.1.g00010.1.sm.mkhc, Zpz_sc00341.1.g00340.1.am.mk, Zpz_sc00404.1.g00180.1.am.mk, Zpz_sc02932.1.g00080.1.sm.mk, Zpz_sc00017.1.g00640.1.sm.mkhc, Zpz_sc03638.1.g00010.1.am.mk, Zpz_sc03836.1.g00030.1.am.mk, Zpz_sc00998.1.g00110.1.am.mk, Zpz_sc00475.1.g00010.1.am.mk, Zpz_sc00205.1.g00130.1.am.mk, Zpz_sc01017.1.g00210.1.sm.mk, Zpz_sc02505.1.g00100.1.am.mk, Zpz_sc00152.1.g00200.1.sm.mk, Zpz_sc04280.1.g00070.1.sm.mk, Zpz_sc03996.1.g00050.1.am.mk, Zpz_sc02334.1.g00020.1.sm.mkhc, Zpz_sc02349.1.g00020.1.sm.mk

Regulon: Zpz_sc00068.1.g00040.1.am.mk targets
